Organism: Physcomitrium patens
Source: MapMan bin assignment (MapMan store resource 542)

Genes assigned to this bin (2):
- pp3c11_3700v3.1
- pp3c1_8280v3.1

MapMan bin: Protein biosynthesis > ribosome biogenesis > large ribosomal subunit (LSU) > LSU proteome > component uL10
Identifier: 17.1.2.1.9
Parent bin: Protein biosynthesis > ribosome biogenesis > large ribosomal subunit (LSU) > LSU proteome
